Organism: Erysiphe neolycopersici. Proteins placed by automatic annotation (unreviewed entries).

Sub-pathway: S-methyl-5-thio-alpha-D-ribose 1-phosphate from S-methyl-5'-thioadenosine (phosphorylase route)
Step 1 of 1: S-methyl-5'-thioadenosine phosphorylase (EC 2.4.2.28). Genes: OnM2_072056 (A0A420HK14)
  S-methyl-5'-thioadenosine + phosphate = 5-(methylsulfanyl)-alpha-D-ribose 1-phosphate + adenine [RHEA:11852]

Sub-pathway: L-methionine from S-methyl-5-thio-alpha-D-ribose 1-phosphate
Step 1 of 6: S-methyl-5-thioribose-1-phosphate isomerase (EC 5.3.1.23). Genes: MRI1 (OnM2_086037, A0A420HEJ1)
  5-(methylsulfanyl)-alpha-D-ribose 1-phosphate = 5-(methylsulfanyl)-D-ribulose 1-phosphate [RHEA:19989]
Step 2 of 6: methylthioribulose 1-phosphate dehydratase (EC 4.2.1.109). Genes: MDE1 (OnM2_005012, A0A420I7I7)
  5-(methylsulfanyl)-D-ribulose 1-phosphate = 5-methylsulfanyl-2,3-dioxopentyl phosphate + H2O [RHEA:15549]
Step 5 of 6: acireductone dioxygenase (Ni(2+)-requiring) (EC 1.13.11.53); acireductone dioxygenase (Fe(2+)-requiring) (EC 1.13.11.54). Genes: ADI1 (OnM2_027022, A0A420I0C7)
  1,2-dihydroxy-5-(methylsulfanyl)pent-1-en-3-one + O2 = 3-(methylsulfanyl)propanoate + CO + formate + 2 H(+) [RHEA:14161]
  1,2-dihydroxy-5-(methylsulfanyl)pent-1-en-3-one + O2 = 4-methylsulfanyl-2-oxobutanoate + formate + 2 H(+) [RHEA:24504]

Pathway: L-methionine biosynthesis via salvage pathway (amino-acid biosynthesis) in Erysiphe neolycopersici.
